Fatty acid biosynthesis in Clostridium cellulovorans 743B

Class: Lipid metabolism. Proteins placed by automatic annotation (unreviewed entries).

Member: beta-ketoacyl-[acyl-carrier-protein] synthase III (EC 2.3.1.180); branched-chain beta-ketoacyl-[acyl-carrier-protein] synthase (EC 2.3.1.300). Genes: fabH (Clocel_4144, D9SME9)
  malonyl-[ACP] + acetyl-CoA + H(+) = 3-oxobutanoyl-[ACP] + CO2 + CoA [RHEA:12080]
  2-methylpropanoyl-CoA + malonyl-[ACP] + H(+) = 4-methyl-3-oxopentanoyl-[ACP] + CO2 + CoA [RHEA:42268]
  3-methylbutanoyl-CoA + malonyl-[ACP] + H(+) = 5-methyl-3-oxohexanoyl-[ACP] + CO2 + CoA [RHEA:42272]
  (2S)-2-methylbutanoyl-CoA + malonyl-[ACP] + H(+) = (4S)-4-methyl-3-oxohexanoyl-[ACP] + CO2 + CoA [RHEA:42276]
Member: 3-oxoacyl-[acyl-carrier-protein] reductase (EC 1.1.1.100). Genes: Clocel_4140 (D9SME5)
  a (3R)-hydroxyacyl-[ACP] + NADP(+) = a 3-oxoacyl-[ACP] + NADPH + H(+) [RHEA:17397]
Member: beta-ketoacyl-[acyl-carrier-protein] synthase I (EC 2.3.1.41); beta-ketoacyl-[acyl-carrier-protein] synthase II (EC 2.3.1.179). Genes: Clocel_4139 (D9SME4)
  a fatty acyl-[ACP] + malonyl-[ACP] + H(+) = a 3-oxoacyl-[ACP] + holo-[ACP] + CO2 [RHEA:22836]
  (9Z)-hexadecenoyl-[ACP] + malonyl-[ACP] + H(+) = 3-oxo-(11Z)-octadecenoyl-[ACP] + holo-[ACP] + CO2 [RHEA:55040]
Other members. Genes: acpP (Clocel_1896, D9SLC4), Clocel_4138 (D9SME3), acpP (Clocel_4143, D9SME8)
